A KEGG organism pathway
Organism: Planktomarina temperata (Prokaryotes > Bacteria > Alphaproteobacteria > Planktomarina)
The steps and any description are KEGG's general ones. This genome's genes are matched to them by orthology.

## Reactions
* 5-Oxopentanoate <=> Glutarate. 5-Oxopentanoate + NAD+ + H2O <=> Glutarate + NADH + H+ (R02401, EC 1.2.1.20). Catalysed by succinate-semialdehyde dehydrogenase / glutarate-semialdehyde dehydrogenase: gabD (RCA23_c01250).
* Glutaryl-CoA => Crotonoyl-CoA. Glutaryl-CoA + Electron-transferring flavoprotein <=> Crotonoyl-CoA + Reduced electron-transferring flavoprotein + CO2 (R02488, EC 1.3.8.6). Catalysed by glutaryl-CoA dehydrogenase: RCA23_c14340.
* Crotonoyl-CoA => (S)-3-Hydroxybutanoyl-CoA. (S)-3-Hydroxybutanoyl-CoA <=> Crotonoyl-CoA + H2O (R03026, EC 4.2.1.17). Catalysed by 3-hydroxyacyl-CoA dehydrogenase / enoyl-CoA hydratase / 3-hydroxybutyryl-CoA epimerase: fadJ1 (RCA23_c02200).
* (S)-3-Hydroxybutanoyl-CoA <=> Acetoacetyl-CoA. (S)-3-Hydroxybutanoyl-CoA + NAD+ <=> Acetoacetyl-CoA + NADH + H+ (R01975, EC 1.1.1.35). Catalysed by 3-hydroxyacyl-CoA dehydrogenase / enoyl-CoA hydratase / 3-hydroxybutyryl-CoA epimerase: fadJ1.
* Acetoacetyl-CoA => Acetyl-CoA. 2 Acetyl-CoA <=> CoA + Acetoacetyl-CoA (R00238, EC 2.3.1.9). Catalysed by acetyl-CoA C-acetyltransferase: phaA1 (RCA23_c00230), thlA (RCA23_c00610), RCA23_c02220, phaA2 (RCA23_c05860).
* Delta1-Piperideine-2-carboxylate => L-Pipecolate. L-Pipecolate + NADP+ <=> Delta1-Piperideine-2-carboxylate + NADPH + H+ (R02203, EC 1.5.1.21). Catalysed by delta1-piperideine-2-carboxylate reductase: RCA23_c06800.
* [Dihydrolipoyllysine-residue succinyltransferase] S-glutaryldihydrolipoyllysine => Glutaryl-CoA. Glutaryl-CoA + Enzyme N6-(dihydrolipoyl)lysine <=> CoA + [Dihydrolipoyllysine-residue succinyltransferase] S-glutaryldihydrolipoyllysine (R02571, EC 2.3.1.61). Catalysed by 2-oxoglutarate dehydrogenase E2 component (dihydrolipoamide succinyltransferase): sucB (RCA23_c14300).
* Enzyme N6-(dihydrolipoyl)lysine => Enzyme N6-(lipoyl)lysine. Enzyme N6-(dihydrolipoyl)lysine + NAD+ <=> Enzyme N6-(lipoyl)lysine + NADH + H+ (R07618, EC 1.8.1.4). Catalysed by dihydrolipoyl dehydrogenase: lpd1 (RCA23_c14290), lpd2 (RCA23_c14600).
* L-Lysine => N6-(L-1,3-Dicarboxypropyl)-L-lysine. N6-(L-1,3-Dicarboxypropyl)-L-lysine + NAD+ + H2O <=> L-Lysine + 2-Oxoglutarate + NADH + H+ (R00715, EC 1.5.1.7). Catalysed by saccharopine dehydrogenase (NAD+, L-lysine forming): RCA23_c28820.
* D-Lysine <=> 6-Amino-2-oxohexanoate. D-Lysine + 2-Oxo acid <=> 6-Amino-2-oxohexanoate + D-Amino acid (R02851, EC 2.6.1.21). Catalysed by D-alanine transaminase: dat (RCA23_c06010).
* 4-Trimethylammoniobutanal => 4-Trimethylammoniobutanoate. 4-Trimethylammoniobutanal + NAD+ + H2O <=> 4-Trimethylammoniobutanoate + NADH + H+ (R03283, EC 1.2.1.3). Catalysed by aldehyde dehydrogenase (NAD+): RCA23_c01310, aldA (RCA23_c07410), RCA23_c25300, RCA23_c28920.

Name of this pathway: Lysine degradation - Planktomarina temperata
KEGG pathway ptp00310
Class: Metabolism > Amino acid metabolism
